Protein biosynthesis > translation elongation > eEF2 mRNA-translocation factor activity > regulatory eEF2 diphthamide-modification > diphthine methyl ester synthase (DPH5)
Dioscorea dumetorum, MapMan bin assignment (PLAZA 5.0)

Identifier: 17.5.2.2.5
Parent bin: Protein biosynthesis > translation elongation > eEF2 mRNA-translocation factor activity > regulatory eEF2 diphthamide-modification

Genes assigned to this bin (2):
- DDU134G0005
- DDU565G0342
